Organism: Glycine max
Source: MapMan bin assignment (MapMan store resource 533)

Plastidial protease (4):
- LOC100778800 (probable zinc metalloprotease EGY2, chloroplastic)
- LOC100782345 (probable zinc metalloprotease EGY1, chloroplastic)
- LOC100808073 (probable zinc metalloprotease EGY1, chloroplastic)
- LOC100816506 (probable zinc metalloprotease EGY2, chloroplastic)

Plastidial inner envelope protease (2):
LOC100800101 LOC100796242

Carboxy-terminal processing peptidase (3):
LOC100813025, glyma.05g165100, LOC100809518

Plastidic signal peptidase (5):
LOC100306121, LOC100785296, LOC100802457, LOC100815810, LOC100817525

Stromal processing peptidase (2):
LOC100794716 LOC100809828

MapMan bin: Protein modification > targeting peptide maturation > plastid
Identifier: 18.11.3
Parent bin: Protein modification > targeting peptide maturation
Child terms with annotated genes: Protein modification > targeting peptide maturation > plastid > plastidial protease (EGY) (4); Protein modification > targeting peptide maturation > plastid > plastidial inner envelope protease (AraSP) (2); Protein modification > targeting peptide maturation > plastid > carboxy-terminal processing peptidase (CtpA) (3); Protein modification > targeting peptide maturation > plastid > plastidic signal peptidase (PLSP/TPP) (5); Protein modification > targeting peptide maturation > plastid > stromal processing peptidase (SPP) (2)
